Resolution of Sister Chromatid Cohesion

Organism: Gallus gallus
Source: Reactome R-GGA-2500257; GO: mitotic sister chromatid segregation (GO:0000070)

Inferred computationally, by protein orthology, from the curated human pathway; names of forms and residue numbers follow that pathway's proteins.

PMID: 21987589, 16541025, 19696148, 9649503, 15723797, 11509732, 21878504, 14730319, 17112726, 15737063, 21111234, 17113138, 15339662

Parent pathway: Mitotic Prometaphase

Steps, following the curated links (steps without a link are placed after those that make their inputs):

(1) Kinetochore assembly
Equation: 2 Microtubule-bound kinetochore [cytosol] + Sister Centromeres:Ac-Cohesin:PDS5:CDCA5:WAPAL [chromosome, centromeric region] → Ac-Cohesin:PDS5:CDCA5:WAPAL:Sister Centromeres:Kinetochores:Microtubules [chromosome, centromeric region]
Where:
  Microtubule-bound kinetochore = complex of 15 Microtubule, Kinetochore
  Microtubule = complex of 13 Microtubule protofilament
  Kinetochore = complex of KIF2A, RZZ complex, CDC20 (RCJMB04_30l16), CLASP1, KIF2B (KIF2A), CLASP2, BUB1, CENPF, LOC424111, PAFAH1B1, SGO1, LOC776067, SKA2P1, RCC2, PP2A, RPS27, KIF2C, KMN network, Chromosome passenger complex, Dynein complex, RANGAP1, PPP1CC, SKA1, Mitotic checkpoint complex, MAD1L1, Ghost homologue of MAPRE1, XPO1, CKAP5, CLIP1, NDE1, Ghost homologue of CENPA, NDEL1, PLK1, KIF18A, CCAN network, CENPE, AHCTF1, NUDC, Ghost homologue of TAOK1, INCENPL, SPDL1, Nup107-160 complex, Ghost homologue of B9D2, ERCC6L
  RZZ complex = complex of ZW10, KNTC1, ZWILCH
  PP2A = complex of Ghost homologue of PP2A-subunit A, PP2A regulatory subunit B56, PP2A-catalytic subunit C
  PP2A regulatory subunit B56 = any of PPP2R5A, PPP2R5D, PPP2R5C, PPP2R5E
  PP2A-catalytic subunit C = any of PPP2CB
  KMN network = complex of KNL1:ZWINT, Mis12 complex, NDC80 complex
  KNL1:ZWINT = complex of Ghost homologue of ZWINT, KNL1
  Mis12 complex = complex of Ghost homologue of PMF1, Homologues of MIS12, Nsl1/DC31, DSN1
  Homologues of MIS12 = any of MIS12
  NDC80 complex = complex of Ghost homologue of SPC24, NUF2, Ghost homologue of SPC25, NDC80
  Chromosome passenger complex = complex of INCENPL, BIRC5, Ghost homologue of AURKB, LOC121107214
  Dynein complex = complex of 2 DICs, 2 DLCs, 2 DLIs, DHC dimer
  DICs = any of DYNC1I1, DYNC1I2
  DLCs = any of DYL2, DYNLL2
  DLIs = any of DYNC1LI2, DYNC1LI1
  DHC dimer = complex of 2 DYNC1H1
  Mitotic checkpoint complex = complex of CDC20 (RCJMB04_30l16), MAD2L1, BUB1B, BUB3
  CCAN network = complex of CENPN, CENP-(H,I, K) complex, CENPM, CENPC, CENPL, CENP-O complex, CENPT, CENPS
  CENP-(H,I, K) complex = complex of CENPK, CENPH, CENPI
  CENP-O complex = complex of CENPQ, ITGB3BP, CENPO, CENPU, CENPP
  Nup107-160 complex = complex of NUP160, NUP43, SEC13, NUP85, NUP98-5, SEH1L-1, NUP37, NUP133, NUP107
  Sister Centromeres:Ac-Cohesin:PDS5:CDCA5:WAPAL = complex of Centromere:Ac-Cohesin:PDS5:CDCA5:WAPAL, Sister Centromere
  Centromere:Ac-Cohesin:PDS5:CDCA5:WAPAL = complex of Ac-Cohesin:PDS5:CDCA5:WAPAL, Sister Centromere
  Ac-Cohesin:PDS5:CDCA5:WAPAL = complex of WAPL, Ac-Cohesin Complex, PDS5, Ghost homologue of CDCA5
  Ac-Cohesin Complex = complex of STAG2, Ghost homologue of SMC1A, STAG1, RAD21, 2xAcK-SMC3
  2xAcK-SMC3: with N6-acetyl-L-lysine at 105, N6-acetyl-L-lysine at 106
  PDS5 = any of PDS5A, PDS5B
  Ac-Cohesin:PDS5:CDCA5:WAPAL:Sister Centromeres:Kinetochores:Microtubules = complex of Ac-Cohesin:PDS5:WAPAL:Centromere:Kinetochore, Sister Centromere:Kinetochore, 30 Microtubule
  Ac-Cohesin:PDS5:WAPAL:Centromere:Kinetochore = complex of Ac-Cohesin:PDS5:CDCA5:WAPAL, Sister Centromere:Kinetochore
  Sister Centromere:Kinetochore = complex of Sister Centromere, Kinetochore
PMID: 18097444
Next: step 2

(2) CDK1 phosphorylates CDCA5 (Sororin) at centromeres
Equation: Ac-Cohesin:PDS5:CDCA5:WAPAL:Sister Centromeres:Kinetochores:Microtubules [chromosome, centromeric region] + 3 ATP [cytosol] → 3 ADP [cytosol] + Ac-Cohesin:PDS5:p-CDCA5:WAPAL:Sister Centromeres:Kinetochores:Microtubules [chromosome, centromeric region]
Catalysed by: CCNB2:p-T161-CDK1 [cytosol], cyclin-dependent protein serine/threonine kinase activity (EC 2.7.11.22)
Where:
  Ac-Cohesin:PDS5:p-CDCA5:WAPAL:Sister Centromeres:Kinetochores:Microtubules = complex of WAPL, Ac-Cohesin Complex, PDS5, 2 Microtubule-bound kinetochore, 2 Sister Centromere, Ghost homologue of p-S21,S75,T159-CDCA5
  CCNB2:p-T161-CDK1 = complex of p-T161-CDK1, CCNB2
  p-T161-CDK1: with O-phospho-L-threonine at 161
PMID: 21878504, 21987589
Next: step 3

(3) Phosphorylation of cohesin by PLK1 at centromeres
Equation: Ac-Cohesin:PDS5:p-CDCA5:WAPAL:Sister Centromeres:Kinetochores:Microtubules [chromosome, centromeric region] + 2 ATP [cytosol] → 2 ADP [cytosol] + p-STAG2,RAD21-Ac-Cohesin:PDS5:p-CDCA5:WAPAL:Sister Centromeres:Kinetochores:Microtubules [chromosome, centromeric region]
Catalysed by: phospho-PLK1 [cytosol], protein serine/threonine kinase activity (EC 2.7.11.-)
Where:
  p-STAG2,RAD21-Ac-Cohesin:PDS5:p-CDCA5:WAPAL:Sister Centromeres:Kinetochores:Microtubules = complex of WAPL, PDS5, 2 Microtubule-bound kinetochore, 2 Sister Centromere, Ghost homologue of p-S21,S75,T159-CDCA5, p-STAG2,RAD21-Ac-Cohesin
  p-STAG2,RAD21-Ac-Cohesin = complex of Ghost homologue of SMC1A, STAG1, phospho-RAD21(1-631), p-STAG2, 2xAcK-SMC3
  phospho-RAD21(1-631): with O-phospho-L-serine at 454
  p-STAG2: with phosphorylated residue
  phospho-PLK1: with O-phospho-L-threonine at 210
PMID: 11509732, 15737063, 16541025
Follows, from another pathway: PLK1 phosphorylates BORA (in Regulation of PLK1 Activity at G2/M Transition)
Next: step 4

(4) PP2A-B56 dephosphorylates centromeric cohesin
Equation: p-STAG2,RAD21-Ac-Cohesin:PDS5:p-CDCA5:WAPAL:Sister Centromeres:Kinetochores:Microtubules [chromosome, centromeric region] + H2O [cytosol] → Pi [cytosol] + p-RAD21-Ac-Cohesin:PDS5:p-CDCA5:WAPAL:Sister Centromeres:Kinetochores:Microtubules [chromosome, centromeric region]
Catalysed by: p-STAG2,RAD21-Ac-Cohesin:PDS5:p-CDCA5:WAPAL:Sister Centromeres:Kinetochores:Microtubules [chromosome, centromeric region], protein serine/threonine phosphatase activity (EC 3.1.3.16)
Where:
  p-RAD21-Ac-Cohesin:PDS5:p-CDCA5:WAPAL:Sister Centromeres:Kinetochores:Microtubules = complex of WAPL, PDS5, 2 Microtubule-bound kinetochore, p-RAD21-Ac-Cohesin, 2 Sister Centromere, Ghost homologue of p-S21,S75,T159-CDCA5
  p-RAD21-Ac-Cohesin = complex of Ghost homologue of SMC1A, STAG2, STAG1, phospho-RAD21(1-631), 2xAcK-SMC3
PMID: 19965387, 15723797, 18097444, 14730319, 18716626, 15737063, 16541025, 15339662

(5) FIRRM binds PLK1
Equation: FIRRM + phospho-PLK1 → FIRRM:p-T210-PLK1
Location: cytosol
Where:
  FIRRM:p-T210-PLK1 = complex of FIRRM, phospho-PLK1
PMID: 34260926
Next: step 6

(6) PLK1 phosphorylates FIRRM at S43
Equation: ATP + FIRRM:p-T210-PLK1 → ADP + p-S43-FIRRM:p-T210-PLK1
Location: cytosol
Catalysed by: FIRRM:p-T210-PLK1, protein serine/threonine kinase activity (active unit: phospho-PLK1) (EC 2.7.11.-)
Where:
  p-S43-FIRRM:p-T210-PLK1 = complex of phospho-PLK1, phospho-FIRRM {O-phospho-L-serine at 43}
PMID: 34260926
Next: step 7

(7) PLK1 phosphorylates FIRMM at S744
Equation: p-S43-FIRRM:p-T210-PLK1 + ATP → ADP + phospho-PLK1 + phospho-FIRRM {O-phospho-L-serine at 43, O-phospho-L-serine at 744}
Location: cytosol
Catalysed by: p-S43-FIRRM:p-T210-PLK1, protein serine/threonine kinase activity (active unit: PLK1) (EC 2.7.11.-)
PMID: 34260926

(8) FIRRM binds PPP1CC
Equation: FIRRM + PPP1CC → FIRRM:PPP1CC
Location: cytosol
Where:
  FIRRM:PPP1CC = complex of FIRRM, PPP1CC
PMID: 34260926

(9) PPP1CC dephosphorylates PLK1
Equation: phospho-PLK1 + H2O → Pi + PLK1
Location: cytosol
Catalysed by: PPP1CC, protein serine/threonine phosphatase activity (EC 3.1.3.16)
Negative regulators: FIRRM:PPP1CC
PMID: 34260926

(10) CDK1 phosphorylates CDCA5 (Sororin) at chromosomal arms
Equation: 3 ATP [cytosol] + Sister Chromosomal Arms:Ac-Cohesin:PDS5:CDCA5:WAPAL [chromosome] → 3 ADP [cytosol] + Sister Chromosomal Arms:Ac-Cohesin:PDS5:p-CDCA5:WAPAL [chromosome]
Catalysed by: CCNB2:p-T161-CDK1 [cytosol], cyclin-dependent protein serine/threonine kinase activity (EC 2.7.11.22)
Where:
  Sister Chromosomal Arms:Ac-Cohesin:PDS5:CDCA5:WAPAL = complex of 2 Sister Chromatid, Ac-Cohesin:PDS5:CDCA5:WAPAL
  Sister Chromosomal Arms:Ac-Cohesin:PDS5:p-CDCA5:WAPAL = complex of Ac-Cohesin:PDS5:p-CDCA5:WAPAL, 2 Sister Chromatid
  Ac-Cohesin:PDS5:p-CDCA5:WAPAL = complex of Ac-Cohesin Complex, Ghost homologue of p-S21,S75,T159-CDCA5, WAPL, PDS5
PMID: 21878504, 21987589
Next: step 11

(11) Phosphorylation of cohesin by PLK1 at chromosomal arms
Equation: 2 ATP [cytosol] + Sister Chromosomal Arms:Ac-Cohesin:PDS5:p-CDCA5:WAPAL [chromosome] → 2 ADP [cytosol] + Sister Chromosomal Arms:p-STAG2,RAD21-Ac-Cohesin:PDS5:p-CDCA5:WAPAL [chromosome]
Catalysed by: phospho-PLK1 [cytosol], protein serine/threonine kinase activity (EC 2.7.11.-)
Where:
  Sister Chromosomal Arms:p-STAG2,RAD21-Ac-Cohesin:PDS5:p-CDCA5:WAPAL = complex of p-STAG2,RAD21-Ac-Cohesin:PDS5:p-CDCA5:WAPAL, 2 Sister Chromatid
  p-STAG2,RAD21-Ac-Cohesin:PDS5:p-CDCA5:WAPAL = complex of Ghost homologue of p-S21,S75,T159-CDCA5, p-STAG2,RAD21-Ac-Cohesin, WAPL, PDS5
PMID: 11509732, 21987589, 15241476, 15737063, 11931760
Follows, from another pathway: PLK1 phosphorylates BORA (in Regulation of PLK1 Activity at G2/M Transition)

(12) Deacetylation of cohesin
Equation: p-Ac-Cohesin:PDS5:WAPAL + 2 CoA-SH → p-Cohesin:PDS5:WAPAL + 2 Ac-CoA
Location: cytosol
Catalysed by: HDAC8, histone deacetylase activity (EC 3.5.1.98)
Where:
  p-Ac-Cohesin:PDS5:WAPAL = complex of PDS5, WAPL, p-Ac-Cohesin
  p-Ac-Cohesin = complex of p-STAG2, phospho-RAD21(1-631), STAG1, Ghost homologue of SMC1A, 2xAcK-SMC3
  CoA-SH = coenzyme A(4-)
  p-Cohesin:PDS5:WAPAL = complex of PDS5, WAPL, p-Cohesin
  p-Cohesin = complex of p-STAG2, phospho-RAD21(1-631), STAG1, Ghost homologue of SMC1A, SMC3
  Ac-CoA = acetyl-CoA(4-)
  HDAC8 = any of HDAC8-1
PMID: 22885700

Members (91): AHCTF1, BIRC5, BUB1, BUB1B, BUB3, CCNB2, CDK1, CENPC, CENPE, CENPF, CENPH, CENPI, CENPK, CENPL, CENPM, CENPN, CENPO, CENPP, CENPQ, CENPS, CENPT, CENPU, CKAP5, CLASP1, CLASP2, CLIP1, DSN1, DYL2, DYNC1H1, DYNC1I1, DYNC1I2, DYNC1LI1, DYNC1LI2, DYNLL2, ERCC6L, FIRRM, HDAC8, INCENPL, ITGB3BP, KIF18A, KIF2A, KIF2C, KNL1, KNTC1, LOC121107214, LOC424111, LOC776067, MAD1L1, MAD2L1, MIS12, NDC80, NDE1, NDEL1, NUDC, NUF2, NUP107, NUP133, NUP160, NUP37, NUP43, NUP85, NUP98, Nsl1/DC31, PAFAH1B1, PDS5A, PDS5B, PLK1, PPP1CC, PPP2CB, PPP2R5A, PPP2R5C, PPP2R5D, PPP2R5E, RAD21, RANGAP1, RCC2, RCJMB04_30l16, RPS27, SEC13, SEH1L, SGO1, SKA1, SKA2P1, SMC3, SPDL1, STAG1, STAG2, WAPL, XPO1, ZW10, ZWILCH